Oxidoreductases: acting on superoxide as acceptor (EC 1.15) in the metabolic network rhea_STAA8 of Staphylococcus aureus (strain NCTC 8325 / PS 47)

- superoxide dismutase: 2 superoxide + 2 H(+) <=> H2O2 + O2 [generic compartment 1]. Genes: SAOUHSC_01653 or SAOUHSC_00093. EC 1.15.1.1
